A KEGG organism pathway
Organism: Pseudomonas fuscovaginae (Prokaryotes > Bacteria > other Gammaproteobacteria > Pseudomonas)
Projected from a reference pathway through KEGG orthologs, so not all of it need apply to this organism.
Only part of this genome's gene assignments is listed here.

[Reaction sequence 1 (genes listed for only part of it)]
1. Pyruvate => (S)-2-Acetolactate. (S)-2-Acetolactate + CO2 <=> 2 Pyruvate (R00226, EC 2.2.1.6). Catalysed by acetolactate synthase I/III small subunit: ilvN (NLK61_17690).
2. (S)-2-Acetolactate <=> 3-Hydroxy-3-methyl-2-oxobutanoic acid (R05071, EC 1.1.1.86). Catalysed by ketol-acid reductoisomerase: ilvC (NLK61_17695).
3. 3-Hydroxy-3-methyl-2-oxobutanoic acid <=> (R)-2,3-Dihydroxy-3-methylbutanoate. (R)-2,3-Dihydroxy-3-methylbutanoate + NADP+ <=> 3-Hydroxy-3-methyl-2-oxobutanoic acid + NADPH + H+ (R04440, EC 1.1.1.86). Catalysed by ketol-acid reductoisomerase: ilvC.
  Alternative to steps 2-3: (S)-2-Acetolactate => (R)-2,3-Dihydroxy-3-methylbutanoate. (R)-2,3-Dihydroxy-3-methylbutanoate + NADP+ <=> (S)-2-Acetolactate + NADPH + H+ (R04439, EC 1.1.1.86). Catalysed by ketol-acid reductoisomerase: ilvC.
4. (R)-2,3-Dihydroxy-3-methylbutanoate => 3-Methyl-2-oxobutanoic acid. (R)-2,3-Dihydroxy-3-methylbutanoate <=> 3-Methyl-2-oxobutanoic acid + H2O (R04441, EC 4.2.1.9). Catalysed by dihydroxy-acid dehydratase: ilvD (NLK61_15305).
5. 3-Methyl-2-oxobutanoic acid => L-Valine. Reaction R01214.
6. New starting compound: 2-Oxobutanoate => (S)-2-Aceto-2-hydroxybutanoate. Pyruvate + 2-Oxobutanoate <=> (S)-2-Aceto-2-hydroxybutanoate + CO2 (R08648, EC 2.2.1.6). Catalysed by acetolactate synthase I/III small subunit: ilvN.
7. (S)-2-Aceto-2-hydroxybutanoate <=> (R)-3-Hydroxy-3-methyl-2-oxopentanoate (R05069, EC 1.1.1.86). Catalysed by ketol-acid reductoisomerase: ilvC.
8. (R)-3-Hydroxy-3-methyl-2-oxopentanoate <=> (R)-2,3-Dihydroxy-3-methylpentanoate. (R)-2,3-Dihydroxy-3-methylpentanoate + NADP+ <=> (R)-3-Hydroxy-3-methyl-2-oxopentanoate + NADPH + H+ (R05068, EC 1.1.1.86). Catalysed by ketol-acid reductoisomerase: ilvC.
9. (R)-2,3-Dihydroxy-3-methylpentanoate => (S)-3-Methyl-2-oxopentanoic acid. (R)-2,3-Dihydroxy-3-methylpentanoate <=> (S)-3-Methyl-2-oxopentanoic acid + H2O (R05070, EC 4.2.1.9). Catalysed by dihydroxy-acid dehydratase: ilvD.
10. (S)-3-Methyl-2-oxopentanoic acid => L-Isoleucine. Reaction R02199.

[Reaction sequence 2]
1. 3-Methyl-2-oxobutanoic acid + Acetyl-CoA => alpha-Isopropylmalate. alpha-Isopropylmalate + CoA <=> Acetyl-CoA + 3-Methyl-2-oxobutanoic acid + H2O (R01213, EC 2.3.3.13). Catalysed by 2-isopropylmalate synthase: leuA (NLK61_07850).
2. alpha-Isopropylmalate <=> (2R,3S)-3-Isopropylmalate. alpha-Isopropylmalate <=> 2-Isopropylmaleate + H2O (R03968, EC 4.2.1.33). Catalysed by 3-isopropylmalate/(R)-2-methylmalate dehydratase large subunit: leuC (NLK61_01165), leuC (NLK61_23480); 3-isopropylmalate/(R)-2-methylmalate dehydratase small subunit: leuD (NLK61_01160), leuD (NLK61_23485). Then: (2R,3S)-3-Isopropylmalate <=> 2-Isopropylmaleate + H2O (R04001, EC 4.2.1.33). Catalysed by 3-isopropylmalate/(R)-2-methylmalate dehydratase large subunit: leuC; 3-isopropylmalate/(R)-2-methylmalate dehydratase small subunit: leuD.
3. (2R,3S)-3-Isopropylmalate => 4-Methyl-2-oxopentanoate. (2R,3S)-3-Isopropylmalate + NAD+ <=> (2S)-2-Isopropyl-3-oxosuccinate + NADH + H+ (R04426, EC 1.1.1.85). Catalysed by 3-isopropylmalate dehydrogenase: leuB (NLK61_23495). Then: 4-Methyl-2-oxopentanoate + CO2 <=> (2S)-2-Isopropyl-3-oxosuccinate (R01652). Non-enzymatic.

[Reaction sequence 3 (genes listed for only part of it)]
1. Pyruvate => (R)-2-Methylmalate. Reaction R07399.
2. (R)-2-Methylmalate => 2-Methylmaleate. (R)-2-Methylmalate <=> 2-Methylmaleate + H2O (R03896, EC 4.2.1.35). Catalysed by 3-isopropylmalate/(R)-2-methylmalate dehydratase large subunit: leuC; 3-isopropylmalate/(R)-2-methylmalate dehydratase small subunit: leuD.
3. 2-Methylmaleate => D-erythro-3-Methylmalate. 2-Methylmaleate + H2O <=> D-erythro-3-Methylmalate (R03898, EC 4.2.1.35). Catalysed by 3-isopropylmalate/(R)-2-methylmalate dehydratase large subunit: leuC; 3-isopropylmalate/(R)-2-methylmalate dehydratase small subunit: leuD.
4. D-erythro-3-Methylmalate => 2-Oxobutanoate. 2-Oxobutanoate + CO2 + NADH + H+ <=> D-erythro-3-Methylmalate + NAD+ (R00994, EC 1.1.1.85). Catalysed by 3-isopropylmalate dehydrogenase: leuB.

[Further reactions]
  L-Threonine => 2-Oxobutanoate. L-Threonine <=> 2-Oxobutanoate + Ammonia (R00996, EC 4.3.1.19). Catalysed by threonine dehydratase: ilvA (NLK61_15155), ilvA (NLK61_26705).

This pathway is Valine, leucine and isoleucine biosynthesis - Pseudomonas fuscovaginae.
KEGG pathway pfuv00290
Class: Metabolism > Amino acid metabolism

[Modules complete in this genome]
  Valine/isoleucine biosynthesis, pyruvate => valine / 2-oxobutanoate => isoleucine (M00019)
  Isoleucine biosynthesis, threonine => 2-oxobutanoate => isoleucine (M00570)
  Leucine biosynthesis, 2-oxoisovalerate => 2-oxoisocaproate (M00432)
